EMBL GEMs Trichococcus pasteurii DSM 2381: Cell Envelope Biosynthesis
Organism: Trichococcus pasteurii DSM 2381
91 reactions and 30 genes.
The model file names no subsystems; reactions are grouped by the subsystem or pathway that their identifiers have in BiGG, VMH, KEGG or MetaCyc, so a group may be only a fragment of its pathway.

- Acetoacetyl-ACP + H+ + Nicotinamide adenine dinucleotide phosphate - reduced ⇌ (3R)-3-Hydroxyacyl-[acyl-carrier protein] + Nicotinamide adenine dinucleotide phosphate in the cytosol. 3-oxoacyl-[acyl-carrier-protein] reductase (n-C4:0) (EC 1.1.1.100), encoded by WP_068559704.1 or WP_086941342.1 or WP_086942444.1 or WP_086942981.1.
- (3R)-3-Hydroxyacyl-[acyl-carrier protein] → But-2-enoyl-[acyl-carrier protein] + H2O in the cytosol. 3-hydroxyacyl-[acyl-carrier-protein] dehydratase (n-C4:0) (EC 4.2.1.58), encoded by WP_068559698.1.
- But-2-enoyl-[acyl-carrier protein] + H+ + Nicotinamide adenine dinucleotide - reduced → Butyryl-ACP (n-C4:0ACP) + Nicotinamide adenine dinucleotide in the cytosol. Enoyl-[acyl-carrier-protein] reductase (NADH) (n-C4:0) (EC 2.3.1.-), encoded by WP_086941331.1.
- Butyryl-ACP (n-C4:0ACP) + H+ + Malonyl-[acyl-carrier protein] → 3-Oxohexanoyl-[acyl-carrier protein] + Acyl carrier protein + CO2 in the cytosol. 3-oxoacyl-[acyl-carrier-protein] synthase (n-C6:0) (EC 2.3.1.86), encoded by WP_086941333.1 or WP_086942940.1.
- 3-Oxohexanoyl-[acyl-carrier protein] + H+ + Nicotinamide adenine dinucleotide phosphate - reduced ⇌ (R)-3-Hydroxyhexanoyl-[acyl-carrier protein] + Nicotinamide adenine dinucleotide phosphate in the cytosol. 3-oxoacyl-[acyl-carrier-protein] reductase (n-C6:0) (EC 2.3.1.86), encoded by WP_068559704.1 or WP_086941342.1 or WP_086942444.1 or WP_086942981.1.
- (R)-3-Hydroxyhexanoyl-[acyl-carrier protein] → H2O + Trans-Hex-2-enoyl-[acyl-carrier protein] in the cytosol. 3-hydroxyacyl-[acyl-carrier-protein] dehydratase (n-C6:0) (EC 4.2.1.59), encoded by WP_068559698.1.
- H+ + Nicotinamide adenine dinucleotide - reduced + Trans-Hex-2-enoyl-[acyl-carrier protein] → Hexanoyl-ACP (n-C6:0ACP) + Nicotinamide adenine dinucleotide in the cytosol. Enoyl-[acyl-carrier-protein] reductase (NADH) (n-C6:0) (EC 2.3.1.-), encoded by WP_086941331.1.
- H+ + Hexanoyl-ACP (n-C6:0ACP) + Malonyl-[acyl-carrier protein] → 3-Oxooctanoyl-[acyl-carrier protein] + Acyl carrier protein + CO2 in the cytosol. 3-oxoacyl-[acyl-carrier-protein] synthase (n-C8:0) (EC 2.3.1.86), encoded by WP_086941333.1 or WP_086942940.1.
- 3-Oxooctanoyl-[acyl-carrier protein] + H+ + Nicotinamide adenine dinucleotide phosphate - reduced ⇌ (R)-3-Hydroxyoctanoyl-[acyl-carrier protein] + Nicotinamide adenine dinucleotide phosphate in the cytosol. 3-oxoacyl-[acyl-carrier-protein] reductase (n-C8:0) (EC 2.3.1.86), encoded by WP_068559704.1 or WP_086941342.1 or WP_086942444.1 or WP_086942981.1.
- (R)-3-Hydroxyoctanoyl-[acyl-carrier protein] → H2O + Trans-Oct-2-enoyl-[acyl-carrier protein] in the cytosol. 3-hydroxyacyl-[acyl-carrier-protein] dehydratase (n-C8:0) (EC 4.2.1.59), encoded by WP_068559698.1.
- H+ + Nicotinamide adenine dinucleotide - reduced + Trans-Oct-2-enoyl-[acyl-carrier protein] → Nicotinamide adenine dinucleotide + Octanoyl-ACP (n-C8:0ACP) in the cytosol. Enoyl-[acyl-carrier-protein] reductase (NADH) (n-C8:0) (EC 2.3.1.-), encoded by WP_086941331.1.
- H+ + Malonyl-[acyl-carrier protein] + Octanoyl-ACP (n-C8:0ACP) → 3-Oxodecanoyl-[acyl-carrier protein] + Acyl carrier protein + CO2 in the cytosol. 3-oxoacyl-[acyl-carrier-protein] synthase (n-C10:0) (EC 2.3.1.86), encoded by WP_086941333.1 or WP_086942940.1.
- 3-Oxodecanoyl-[acyl-carrier protein] + H+ + Nicotinamide adenine dinucleotide phosphate - reduced ⇌ (R)-3-Hydroxydecanoyl-[acyl-carrier protein] + Nicotinamide adenine dinucleotide phosphate in the cytosol. 3-oxoacyl-[acyl-carrier-protein] reductase (n-C10:0) (EC 2.3.1.86), encoded by WP_068559704.1 or WP_086941342.1 or WP_086942444.1 or WP_086942981.1.
- (R)-3-Hydroxydecanoyl-[acyl-carrier protein] → H2O + Trans-Dec-2-enoyl-[acyl-carrier protein] in the cytosol. 3-hydroxyacyl-[acyl-carrier-protein] dehydratase (n-C10:0) (EC 4.2.1.59), encoded by WP_068559698.1.
- H+ + Nicotinamide adenine dinucleotide - reduced + Trans-Dec-2-enoyl-[acyl-carrier protein] → Decanoyl-ACP (n-C10:0ACP) + Nicotinamide adenine dinucleotide in the cytosol. Enoyl-[acyl-carrier-protein] reductase (NADH) (n-C10:0) (EC 2.3.1.-), encoded by WP_086941331.1.
- Decanoyl-ACP (n-C10:0ACP) + H+ + Malonyl-[acyl-carrier protein] → 3-Oxododecanoyl-[acyl-carrier protein] + Acyl carrier protein + CO2 in the cytosol. 3-oxoacyl-[acyl-carrier-protein] synthase (n-C12:0) (EC 2.3.1.86), encoded by WP_086941333.1 or WP_086942940.1.
- 3-Oxododecanoyl-[acyl-carrier protein] + H+ + Nicotinamide adenine dinucleotide phosphate - reduced ⇌ (R)-3-Hydroxydodecanoyl-[acyl-carrier protein] + Nicotinamide adenine dinucleotide phosphate in the cytosol. 3-oxoacyl-[acyl-carrier-protein] reductase (n-C12:0) (EC 2.3.1.86), encoded by WP_068559704.1 or WP_086941342.1 or WP_086942444.1 or WP_086942981.1.
- (R)-3-Hydroxydodecanoyl-[acyl-carrier protein] → H2O + Trans-Dodec-2-enoyl-[acyl-carrier protein] in the cytosol. 3-hydroxyacyl-[acyl-carrier-protein] dehydratase (n-C12:0) (EC 4.2.1.59), encoded by WP_068559698.1.
- H+ + Nicotinamide adenine dinucleotide - reduced + Trans-Dodec-2-enoyl-[acyl-carrier protein] → Dodecanoyl-ACP (n-C12:0ACP) + Nicotinamide adenine dinucleotide in the cytosol. Enoyl-[acyl-carrier-protein] reductase (NADH) (n-C12:0) (EC 2.3.1.-), encoded by WP_086941331.1.
- Dodecanoyl-ACP (n-C12:0ACP) + H+ + Malonyl-[acyl-carrier protein] → 3-Oxotetradecanoyl-[acyl-carrier protein] + Acyl carrier protein + CO2 in the cytosol. 3-oxoacyl-[acyl-carrier-protein] synthase (n-C14:0) (EC 2.3.1.86), encoded by WP_086941333.1 or WP_086942940.1.
- 3-Oxotetradecanoyl-[acyl-carrier protein] + H+ + Nicotinamide adenine dinucleotide phosphate - reduced ⇌ (R)-3-Hydroxytetradecanoyl-[acyl-carrier protein] + Nicotinamide adenine dinucleotide phosphate in the cytosol. 3-oxoacyl-[acyl-carrier-protein] reductase (n-C14:0) (EC 2.3.1.86), encoded by WP_068559704.1 or WP_086941342.1 or WP_086942444.1 or WP_086942981.1.
- (R)-3-Hydroxytetradecanoyl-[acyl-carrier protein] → H2O + Trans-Tetradec-2-enoyl-[acyl-carrier protein] in the cytosol. 3-hydroxyacyl-[acyl-carrier-protein] dehydratase (n-C14:0) (EC 4.2.1.59), encoded by WP_068559698.1.
- H+ + Nicotinamide adenine dinucleotide - reduced + Trans-Tetradec-2-enoyl-[acyl-carrier protein] → Myristoyl-ACP (n-C14:0ACP) + Nicotinamide adenine dinucleotide in the cytosol. Enoyl-[acyl-carrier-protein] reductase (NADH) (n-C14:0) (EC 2.3.1.-), encoded by WP_086941331.1.
- H+ + Malonyl-[acyl-carrier protein] + Myristoyl-ACP (n-C14:0ACP) → 3-Oxohexadecanoyl-[acyl-carrier protein] + Acyl carrier protein + CO2 in the cytosol. 3-oxoacyl-[acyl-carrier-protein] synthase (n-C16:0) (EC 2.3.1.86), encoded by WP_086941333.1 or WP_086942940.1.
- 3-Oxohexadecanoyl-[acyl-carrier protein] + H+ + Nicotinamide adenine dinucleotide phosphate - reduced ⇌ R-3-hydroxypalmitoyl-[acyl-carrier protein] + Nicotinamide adenine dinucleotide phosphate in the cytosol. 3-oxoacyl-[acyl-carrier-protein] reductase (n-C16:0) (EC 2.3.1.86), encoded by WP_068559704.1 or WP_086941342.1 or WP_086942444.1 or WP_086942981.1.
- R-3-hydroxypalmitoyl-[acyl-carrier protein] → H2O + Trans-Hexadec-2-enoyl-[acyl-carrier protein] in the cytosol. 3-hydroxyacyl-[acyl-carrier-protein] dehydratase (n-C16:0) (EC 4.2.1.59), encoded by WP_068559698.1.
- H+ + Nicotinamide adenine dinucleotide - reduced + Trans-Hexadec-2-enoyl-[acyl-carrier protein] → Nicotinamide adenine dinucleotide + Palmitoyl-ACP (n-C16:0ACP) in the cytosol. Enoyl-[acyl-carrier-protein] reductase (NADH) (n-C16:0) (EC 1.3.1.9), encoded by WP_086941331.1.
- H+ + Malonyl-[acyl-carrier protein] + Palmitoyl-ACP (n-C16:0ACP) → 3-Oxooctadecanoyl-[acyl-carrier protein] + Acyl carrier protein + CO2 in the cytosol. 3-oxoacyl-[acyl-carrier-protein] synthase (n-C18:0) (EC 2.3.1.41), encoded by WP_086941333.1 or WP_086942940.1.
- 3-Oxooctadecanoyl-[acyl-carrier protein] + H+ + Nicotinamide adenine dinucleotide phosphate - reduced ⇌ (R)-3-Hydroxyoctadecanoyl-[acyl-carrier protein] + Nicotinamide adenine dinucleotide phosphate in the cytosol. 3-oxoacyl-[acyl-carrier-protein] reductase (n-C18:0) (EC 1.1.1.100), encoded by WP_068559704.1 or WP_086941342.1 or WP_086942444.1 or WP_086942981.1.
- (R)-3-Hydroxyoctadecanoyl-[acyl-carrier protein] → H2O + Trans-octadec-2-enoyl-[acyl-carrier protein] in the cytosol. 3-hydroxyacyl-[acyl-carrier-protein] dehydratase (n-C18:0) (EC 4.2.1.61), encoded by WP_068559698.1.
- H+ + Nicotinamide adenine dinucleotide - reduced + Trans-octadec-2-enoyl-[acyl-carrier protein] → Nicotinamide adenine dinucleotide + Octadecanoyl-ACP (n-C18:0ACP) in the cytosol. Enoyl-[acyl-carrier-protein] reductase (NADH) (n-C18:0) (EC 1.3.1.9), encoded by WP_086941331.1.
- Acyl carrier protein + ATP + Tetradecanoate (n-C14:0) → AMP + Myristoyl-ACP (n-C14:0ACP) + Diphosphate in the cytosol. Acyl-[acyl-carrier-protein] synthetase (n-C14:0) (EC 6.2.1.20), no gene assigned.
- Acyl carrier protein + ATP + Hexadecanoate (n-C16:0) → AMP + Palmitoyl-ACP (n-C16:0ACP) + Diphosphate in the cytosol. Acyl-[acyl-carrier-protein] synthetase  (n-C16:0) (EC 6.2.1.20), no gene assigned.
- Acyl carrier protein + ATP + Hexadecenoate (n-C16:1) → AMP + Cis-hexadec-9-enoyl-[acyl-carrier protein] (n-C16:1) + Diphosphate in the cytosol. Acyl-[acyl-carrier-protein] synthetase  (n-C16:1), no gene assigned.
- H+ + Cis-hexadec-9-enoyl-[acyl-carrier protein] (n-C16:1) + Malonyl-[acyl-carrier protein] → 3-oxo-cis-vacc-11-enoyl-[acyl-carrier protein] + Acyl carrier protein + CO2 in the cytosol. 3-oxoacyl-[acyl-carrier-protein] synthase (n-C18:1) (EC 2.3.1.179), encoded by WP_086941333.1 or WP_086942940.1.
- 3-oxo-cis-vacc-11-enoyl-[acyl-carrier protein] + H+ + Nicotinamide adenine dinucleotide phosphate - reduced → (R)-3-hydroxy-cis-vacc-11-enoyl-[acyl-carrier protein] + Nicotinamide adenine dinucleotide phosphate in the cytosol. 3-oxoacyl-[acyl-carrier-protein] reductase (n-C18:1) (EC 1.1.1.100), encoded by WP_068559704.1 or WP_086941342.1 or WP_086942444.1 or WP_086942981.1.
- (R)-3-hydroxy-cis-vacc-11-enoyl-[acyl-carrier protein] → H2O + Trans-3-cis-11-vacceoyl-[acyl-carrier protein] in the cytosol. 3-hydroxyacyl-[acyl-carrier-protein] dehydratase (n-C18:1) (EC 4.2.1.61), encoded by WP_068559698.1.
- H+ + Nicotinamide adenine dinucleotide - reduced + Trans-3-cis-11-vacceoyl-[acyl-carrier protein] → Nicotinamide adenine dinucleotide + Cis-octadec-11-enoyl-[acyl-carrier protein] (n-C18:1) in the cytosol. Enoyl-[acyl-carrier-protein] reductase (NADH) (n-C18:1) (EC 1.3.1.9), encoded by WP_086941331.1.
- Acyl carrier protein + ATP + Octadecenoate (n-C18:1) → AMP + Cis-octadec-11-enoyl-[acyl-carrier protein] (n-C18:1) + Diphosphate in the cytosol. Acyl-[acyl-carrier-protein] synthetase  (n-C18:1), no gene assigned.
- Acyl carrier protein + ATP + Octadecanoate (n-C18:0) → AMP + Octadecanoyl-ACP (n-C18:0ACP) + Diphosphate in the cytosol. Acyl-[acyl-carrier-protein] synthetase  (n-C18:0) (EC 6.2.1.20), no gene assigned.
- Acyl carrier protein + ATP + Dodecanoate (n-C12:0) → AMP + Dodecanoyl-ACP (n-C12:0ACP) + Diphosphate in the cytosol. Acyl-[acyl-carrier-protein] synthetase  (n-C12:0) (EC 6.2.1.), no gene assigned.
- Trans-Dec-2-enoyl-[acyl-carrier protein] ⇌ Cis-dec-3-enoyl-[acyl-carrier protein] (n-C10:1) in the cytosol. Trans-2-decenoyl-ACP isomerase, no gene assigned.
- Cis-dec-3-enoyl-[acyl-carrier protein] (n-C10:1) + H+ + Malonyl-[acyl-carrier protein] → 3-oxo-cis-dodec-5-enoyl-[acyl-carrier protein] + Acyl carrier protein + CO2 in the cytosol. 3-oxoacyl-[acyl-carrier-protein] synthase (n-C12:1) (EC 2.3.1.41), encoded by WP_086941333.1 or WP_086942940.1.
- 3-oxo-cis-dodec-5-enoyl-[acyl-carrier protein] + H+ + Nicotinamide adenine dinucleotide phosphate - reduced → (R)-3-hydroxy-cis-dodec-5-enoyl-[acyl-carrier protein] + Nicotinamide adenine dinucleotide phosphate in the cytosol. 3-oxoacyl-[acyl-carrier-protein] reductase (n-C12:1) (EC 1.1.1.100), encoded by WP_068559704.1 or WP_086941342.1 or WP_086942444.1 or WP_086942981.1.
- (R)-3-hydroxy-cis-dodec-5-enoyl-[acyl-carrier protein] → H2O + Trans-3-cis-5-dodecenoyl-[acyl-carrier protein] in the cytosol. 3-hydroxyacyl-[acyl-carrier-protein] dehydratase (n-C12:1) (EC 4.2.1.61), encoded by WP_068559698.1.
- H+ + Nicotinamide adenine dinucleotide - reduced + Trans-3-cis-5-dodecenoyl-[acyl-carrier protein] → Cis-dodec-5-enoyl-[acyl-carrier protein] (n-C12:1) + Nicotinamide adenine dinucleotide in the cytosol. Enoyl-[acyl-carrier-protein] reductase (NADH) (n-C12:1) (EC 1.3.1.9), encoded by WP_086941331.1.
- Cis-dodec-5-enoyl-[acyl-carrier protein] (n-C12:1) + H+ + Malonyl-[acyl-carrier protein] → 3-oxo-cis-myristol-7-eoyl-[acyl-carrier protein] + Acyl carrier protein + CO2 in the cytosol. 3-oxoacyl-[acyl-carrier-protein] synthase (n-C14:1) (EC 2.3.1.41), encoded by WP_086941333.1 or WP_086942940.1.
- 3-oxo-cis-myristol-7-eoyl-[acyl-carrier protein] + H+ + Nicotinamide adenine dinucleotide phosphate - reduced → (R)-3-hydroxy-cis-myristol-7-eoyl-[acyl-carrier protein] + Nicotinamide adenine dinucleotide phosphate in the cytosol. 3-oxoacyl-[acyl-carrier-protein] reductase (n-C14:1) (EC 1.1.1.100), encoded by WP_068559704.1 or WP_086941342.1 or WP_086942444.1 or WP_086942981.1.
- (R)-3-hydroxy-cis-myristol-7-eoyl-[acyl-carrier protein] → H2O + Trans-3-cis-7-myristoleoyl-[acyl-carrier protein] in the cytosol. 3-hydroxyacyl-[acyl-carrier-protein] dehydratase (n-C14:1) (EC 4.2.1.61), encoded by WP_068559698.1.
- H+ + Nicotinamide adenine dinucleotide - reduced + Trans-3-cis-7-myristoleoyl-[acyl-carrier protein] → Nicotinamide adenine dinucleotide + Cis-tetradec-7-enoyl-[acyl-carrier protein] (n-C14:1) in the cytosol. Enoyl-[acyl-carrier-protein] reductase (NADH) (n-C14:1) (EC 1.3.1.9), encoded by WP_086941331.1.
- H+ + Malonyl-[acyl-carrier protein] + Cis-tetradec-7-enoyl-[acyl-carrier protein] (n-C14:1) → 3-oxo-cis-palm-9-eoyl-[acyl-carrier protein] + Acyl carrier protein + CO2 in the cytosol. 3-oxoacyl-[acyl-carrier-protein] synthase (n-C16:1) (EC 2.3.1.41), encoded by WP_086941333.1 or WP_086942940.1.
- 3-oxo-cis-palm-9-eoyl-[acyl-carrier protein] + H+ + Nicotinamide adenine dinucleotide phosphate - reduced → (R)-3-hydroxy-cis-palm-9-eoyl-[acyl-carrier protein] + Nicotinamide adenine dinucleotide phosphate in the cytosol. 3-oxoacyl-[acyl-carrier-protein] reductase (n-C16:1) (EC 1.1.1.100), encoded by WP_068559704.1 or WP_086941342.1 or WP_086942444.1 or WP_086942981.1.
- (R)-3-hydroxy-cis-palm-9-eoyl-[acyl-carrier protein] → H2O + Trans-3-cis-9-palmitoleoyl-[acyl-carrier protein] in the cytosol. 3-hydroxyacyl-[acyl-carrier-protein] dehydratase (n-C16:1) (EC 4.2.1.61), encoded by WP_068559698.1.
- H+ + Nicotinamide adenine dinucleotide - reduced + Trans-3-cis-9-palmitoleoyl-[acyl-carrier protein] → Cis-hexadec-9-enoyl-[acyl-carrier protein] (n-C16:1) + Nicotinamide adenine dinucleotide in the cytosol. Enoyl-[acyl-carrier-protein] reductase (NADH) (n-C16:1) (EC 1.3.1.9), encoded by WP_086941331.1.
- H2O + Octanoyl-ACP (n-C8:0ACP) → Acyl carrier protein + H+ + Octanoate (n-C8:0) in the cytosol. Fatty-acyl-ACP hydrolase (EC 3.1.2.21), no gene assigned.
- 2 D-Alanine + ATP ⇌ ADP + D-Alanyl-D-alanine + H+ + Phosphate in the cytosol. D-alanine-D-alanine ligase (reversible) (EC 6.3.2.4), encoded by WP_086943778.1.
- D-Alanyl-D-alanine + ATP + UDP-N-acetylmuramoyl-L-alanyl-D-gamma-glutamyl-meso-2,6-diaminopimelate → ADP + H+ + Phosphate + UDP-N-acetylmuramoyl-L-alanyl-D-glutamyl-meso-2,6-diaminopimeloyl-D-alanyl-D-alanine in the cytosol. UDP-N-acetylmuramoyl-L-alanyl-D-glutamyl-meso-2,6-diaminopimeloyl-D-alanyl-D-alanine synthetase (EC 6.3.2.10), encoded by WP_086943779.1.
- Undecaprenyl phosphate + UDP-N-acetylmuramoyl-L-alanyl-D-glutamyl-meso-2,6-diaminopimeloyl-D-alanyl-D-alanine → Undecaprenyl-diphospho-N-acetylmuramoyl-L-alanyl-D-glutamyl-meso-2,6-diaminopimeloyl-D-alanyl-D-alanine + UMP in the cytosol. Phospho-N-acetylmuramoyl-pentapeptide-transferase (meso-2,6-diaminopimelate) (EC 2.7.8.13), encoded by WP_086943374.1.
- UDP-N-acetyl-D-glucosamine + Undecaprenyl-diphospho-N-acetylmuramoyl-L-alanyl-D-glutamyl-meso-2,6-diaminopimeloyl-D-alanyl-D-alanine → H+ + Undecaprenyl-diphospho-N-acetylmuramoyl-(N-acetylglucosamine)-L-ala-D-glu-meso-2,6-diaminopimeloyl-D-ala-D-ala + UDP in the cytosol. UDP-N-acetylglucosamine-N-acetylmuramyl-(pentapeptide)pyrophosphoryl-undecaprenol N-acetylglucosamine transferase (EC 2.4.1.227), encoded by WP_086943372.1.
- H2O + Tetradecanoyl-CoA (n-C14:0CoA) → Coenzyme A + H+ + Tetradecanoate (n-C14:0) in the cytosol. Fatty-acid-CoA thioesterase (tetradecanoate) (EC 3.1.2.2), encoded by WP_086943669.1.
- H2O + Palmitoyl-CoA (n-C16:0CoA) → Coenzyme A + H+ + Hexadecanoate (n-C16:0) in the cytosol. Fatty-acid-CoA thioesterase (hexadecanoate) (EC 3.1.2.22), encoded by WP_086943669.1.
- H2O + Hexanoyl-CoA (n-C6:0CoA) → Coenzyme A + H+ + Hexanoate (n-C6:0) in the cytosol. Fatty-acid-CoA thioesterase (hexanoate), no gene assigned.
- H2O + Octanoyl-CoA (n-C8:0CoA) → Coenzyme A + H+ + Octanoate (n-C8:0) in the cytosol. Fatty-acid-CoA thioesterase (octanoate), no gene assigned.
- ATP [cytosol] + Coenzyme A [cytosol] + H+ [periplasm] + Tetradecenoate (n-C14:1) [periplasm] → AMP [cytosol] + H+ [cytosol] + Diphosphate [cytosol] + Tetradecenoyl-CoA (n-C14:1CoA) [cytosol]. Fatty-acid-CoA ligase (tetradecenoate transport via vectoral Co-A coupling), no gene assigned.
- ATP [cytosol] + Coenzyme A [cytosol] + H+ [periplasm] + Hexadecenoate (n-C16:1) [periplasm] → AMP [cytosol] + H+ [cytosol] + Hexadecenoyl-CoA (n-C16:1CoA) [cytosol] + Diphosphate [cytosol]. Fatty-acid-CoA ligase (hexadecenoate transport via vectoral Co-A coupling), no gene assigned.
- H2O + Hexadecenoyl-CoA (n-C16:1CoA) → Coenzyme A + H+ + Hexadecenoate (n-C16:1) in the cytosol. Fatty-acid-CoA thioesterase (hexadecenoate), encoded by WP_086943669.1.
- Acetyl-CoA + D-Glucosamine 1-phosphate → N-Acetyl-D-glucosamine 1-phosphate + Coenzyme A + H+ in the cytosol. Glucosamine-1-phosphate N-acetyltransferase (EC 2.3.1.157), encoded by WP_086942191.1.
- N-Acetyl-D-glucosamine 1-phosphate + H+ + UTP → Diphosphate + UDP-N-acetyl-D-glucosamine in the cytosol. UDP-N-acetylglucosamine diphosphorylase (EC 2.7.7.23), encoded by WP_086942191.1.
- Phosphoenolpyruvate + UDP-N-acetyl-D-glucosamine → Phosphate + UDP-N-acetyl-3-O-(1-carboxyvinyl)-D-glucosamine in the cytosol. UDP-N-acetylglucosamine 1-carboxyvinyltransferase (EC 2.5.1.7), encoded by WP_086942578.1 or WP_086943770.1.
- H+ + Nicotinamide adenine dinucleotide phosphate - reduced + UDP-N-acetyl-3-O-(1-carboxyvinyl)-D-glucosamine → Nicotinamide adenine dinucleotide phosphate + UDP-N-acetylmuramate in the cytosol. UDP-N-acetylenolpyruvoylglucosamine reductase (EC 1.3.1.98), encoded by WP_086942447.1.
- L-Alanine + ATP + UDP-N-acetylmuramate → ADP + H+ + Phosphate + UDP-N-acetylmuramoyl-L-alanine in the cytosol. UDP-N-acetylmuramoyl-L-alanine synthetase (EC 6.3.2.8), encoded by WP_086943433.1.
- ATP + D-Glutamate + UDP-N-acetylmuramoyl-L-alanine → ADP + H+ + Phosphate + UDP-N-acetylmuramoyl-L-alanyl-D-glutamate in the cytosol. UDP-N-acetylmuramoyl-L-alanyl-D-glutamate synthetase (EC 6.3.2.9), encoded by WP_086943373.1.
- Meso-2,6-Diaminoheptanedioate + ATP + UDP-N-acetylmuramoyl-L-alanyl-D-glutamate → ADP + H+ + Phosphate + UDP-N-acetylmuramoyl-L-alanyl-D-gamma-glutamyl-meso-2,6-diaminopimelate in the cytosol. UDP-N-acetylmuramoyl-L-alanyl-D-glutamyl-meso-2,6-diaminopimelate synthetase (EC 6.3.2.13), encoded by WP_086943135.1 or WP_086943698.1.
- D-Glucose 1-phosphate + H+ + UTP → Diphosphate + UDPglucose in the cytosol. UTP-glucose-1-phosphate uridylyltransferase (irreversible) (EC 2.7.7.9), encoded by WP_086943481.1 or WP_086943723.1.
- H2O + 2 Nicotinamide adenine dinucleotide + UDPglucose → 3 H+ + 2 Nicotinamide adenine dinucleotide - reduced + UDP-D-glucuronate in the cytosol. UDPglucose 6-dehydrogenase (EC 1.1.1.22), no gene assigned.
- D-Fructose 6-phosphate + L-Glutamine → D-Glucosamine 6-phosphate + L-Glutamate in the cytosol. Glutamine-fructose-6-phosphate transaminase (EC 2.6.1.16), encoded by WP_086941874.1.
- D-Glucosamine 1-phosphate ⇌ D-Glucosamine 6-phosphate in the cytosol. Phosphoglucosamine mutase (EC 5.4.2.10), encoded by WP_086941868.1.
- D-Glutamate ⇌ L-Glutamate in the cytosol. Glutamate racemase (EC 5.1.1.3), encoded by WP_086941291.1.
- H2O + Two linked disacharide pentapeptide and tripeptide murein units (uncrosslinked, middle of chain) → D-Alanine + Two linked disacharide tetrapeptide and tripeptide murein units (uncrosslinked, middle of chain) in the extracellular space. Murein D,D-carboxypeptidase (murein5p3p) (periplasm) (EC 3.4.16.4), encoded by WP_086942895.1.
- H2O + 1D-myo-Inositol 1-phosphate → Myo-Inositol + Phosphate in the cytosol. Myo-inositol 1-phosphatase (EC 3.1.3.25), encoded by WP_086941695.1.
- 2 Undecaprenyl-diphospho-N-acetylmuramoyl-(N-acetylglucosamine)-L-ala-D-glu-meso-2,6-diaminopimeloyl-D-ala-D-ala → 2 H+ + Two linked disacharide pentapeptide murein units (uncrosslinked, middle of chain) + 2 Undecaprenyl diphosphate in the extracellular space. Murein polymerizing transglycosylase, encoded by WP_086943448.1.
- Two linked disacharide pentapeptide murein units (uncrosslinked, middle of chain) → D-Alanine + Two disacharide linked murein units, pentapeptide crosslinked tetrapeptide (A2pm->D-ala) (middle of chain) in the extracellular space. Murein crosslinking transpeptidase 1A:(A2pm->D-ala) (periplasm), encoded by WP_086943448.1.
- H2O + Two disacharide linked murein units, pentapeptide crosslinked tetrapeptide (A2pm->D-ala) (middle of chain) → D-Alanine + Two disacharide linked murein units, tetrapeptide corsslinked tetrapeptide (A2pm->D-ala) (middle of chain) in the extracellular space. Murein D,D-carboxypeptidase (murein5px4p) (periplasm) (EC 3.4.16.4), encoded by WP_086942895.1.
- Two linked disacharide pentapeptide murein units (uncrosslinked, middle of chain) → D-Alanyl-D-alanine + Two disacharide linked murein units, pentapeptide corsslinked tripeptide (A2pm->A2pm) (middle of chain) in the extracellular space. Murein crosslinking transpeptidase 1B:(A2pm->A2pm) (periplasm), encoded by WP_086943448.1.
- H2O + Two linked disacharide pentapeptide murein units (uncrosslinked, middle of chain) → D-Alanine + Two linked disacharide pentapeptide and tetrapeptide murein units (uncrosslinked, middle of chain) in the extracellular space. Murein D,D-carboxypeptidase (murein5p5p) (periplasm) (EC 3.4.16.4), encoded by WP_086942895.1.
- H2O + Two linked disacharide pentapeptide and tetrapeptide murein units (uncrosslinked, middle of chain) → D-Alanine + Two linked disacharide tetrapeptide murein units (uncrosslinked, middle of chain) in the extracellular space. Murein D,D-carboxypeptidase (murein5p4p) (periplasm) (EC 3.4.16.4), encoded by WP_086942895.1.
- Two linked disacharide pentapeptide murein units (uncrosslinked, middle of chain) + Undecaprenyl-diphospho-N-acetylmuramoyl-(N-acetylglucosamine)-L-ala-D-glu-meso-2,6-diaminopimeloyl-D-ala-D-ala → H+ + Three linked disacharide pentapeptide murein units (uncrosslinked, middle of chain) + Undecaprenyl diphosphate in the extracellular space. Murein polymerizing transglycosylase 2 (three linked units), encoded by WP_086943448.1.
- Three linked disacharide pentapeptide murein units (uncrosslinked, middle of chain) → 2 D-Alanine + Three disacharide linked murein units (pentapeptide crosslinked tetrapeptide (A2pm->D-ala) tetrapeptide corsslinked tetrapeptide (A2pm->D-ala)) (middle of chain) in the extracellular space. Murein crosslinking transpeptidase 1A:(A2pm->D-ala) (periplasm), encoded by WP_086943448.1.
- H2O + Three disacharide linked murein units (pentapeptide crosslinked tetrapeptide (A2pm->D-ala) tetrapeptide corsslinked tetrapeptide (A2pm->D-ala)) (middle of chain) → D-Alanine + Three disacharide linked murein units (tetrapeptide crosslinked tetrapeptide (A2pm->D-ala) & tetrapeptide corsslinked tetrapeptide (A2pm->D-ala)) (middle of chain) in the extracellular space. Murein D,D-carboxypeptidase (murein5px4px4p) (periplasm) (EC 3.4.16.4), encoded by WP_086942895.1.
- H2O + Undecaprenyl diphosphate → H+ + Phosphate + Undecaprenyl phosphate in the extracellular space. Undecaprenyl-diphosphatase (periplasm), encoded by WP_086942723.1.
- H2O + Undecaprenyl diphosphate → H+ + Phosphate + Undecaprenyl phosphate in the cytosol. Undecaprenyl-diphosphatase, encoded by WP_086942723.1.

Genes: WP_068559698.1, WP_068559704.1, WP_086941342.1, WP_086942444.1, WP_086942981.1, WP_086941333.1, WP_086942940.1, WP_086943778.1, WP_086941331.1, WP_086943669.1, WP_086942191.1, WP_086943481.1, WP_086943723.1, WP_086941874.1, WP_086941291.1, WP_086943448.1, WP_086942895.1, WP_086941695.1, WP_086943374.1, WP_086941868.1, WP_086943135.1, WP_086943698.1, WP_086942578.1, WP_086943770.1, WP_086943372.1, WP_086943373.1, WP_086943433.1, WP_086942447.1, WP_086942723.1, WP_086943779.1